Pathway: Arginine and proline metabolism - Pseudodesulfovibrio cashew
KEGG pathway psel00330
Organism: Pseudodesulfovibrio cashew (Prokaryotes > Bacteria > Thermodesulfobacteriota > Pseudodesulfovibrio)
Genes are placed on KEGG's reference pathway by orthology. The organism may not use every step.
Class: Metabolism > Amino acid metabolism

## Proline metabolism (module M00972, complete in this genome)
(1) L-Ornithine <=> L-Glutamate 5-semialdehyde. L-Ornithine + 2-Oxoglutarate <=> L-Glutamate 5-semialdehyde + L-Glutamate (R00667, EC 2.6.1.13). Catalysed by ornithine--oxo-acid transaminase: GM415_04000.
(2) L-Glutamate 5-semialdehyde <=> (S)-1-Pyrroline-5-carboxylate. L-Glutamate 5-semialdehyde <=> (S)-1-Pyrroline-5-carboxylate + H2O (R03314). Non-enzymatic.
(3) (S)-1-Pyrroline-5-carboxylate <=> L-Proline. L-Proline + NAD+ <=> (S)-1-Pyrroline-5-carboxylate + NADH + H+ (R01248, EC 1.5.1.2). Catalysed by pyrroline-5-carboxylate reductase: proC (GM415_13830). Alternatively: L-Proline + NADP+ <=> (S)-1-Pyrroline-5-carboxylate + NADPH + H+ (R01251, EC 1.5.1.2). Catalysed by pyrroline-5-carboxylate reductase: proC.
(4) L-Proline => (S)-1-Pyrroline-5-carboxylate. L-Proline + Quinone <=> (S)-1-Pyrroline-5-carboxylate + Hydroquinone (R01253, EC 1.5.5.2). Catalysed by proline dehydrogenase: GM415_07525; RHH-type transcriptional regulator, proline utilization regulon repressor / proline dehydrogenase / delta 1-pyrroline-5-carboxylate dehydrogenase: GM415_11905.

## Proline biosynthesis, glutamate => proline (module M00015, complete in this genome)
(1) L-Glutamate => L-Glutamyl 5-phosphate. ATP + L-Glutamate <=> ADP + L-Glutamyl 5-phosphate (R00239, EC 2.7.2.11). Catalysed by glutamate 5-kinase: proB (GM415_00155).
(2) L-Glutamyl 5-phosphate => L-Glutamate 5-semialdehyde. L-Glutamate 5-semialdehyde + Orthophosphate + NADP+ <=> L-Glutamyl 5-phosphate + NADPH + H+ (R03313, EC 1.2.1.41). Catalysed by glutamate-5-semialdehyde dehydrogenase: GM415_00720.
(3) L-Glutamate 5-semialdehyde <=> (S)-1-Pyrroline-5-carboxylate. L-Glutamate 5-semialdehyde <=> (S)-1-Pyrroline-5-carboxylate + H2O (R03314). Non-enzymatic.
(4) (S)-1-Pyrroline-5-carboxylate <=> L-Proline. Reaction R01251 (proC), as in step 3 of module M00972.

## Further reactions
* L-Arginine => Agmatine. L-Arginine <=> Agmatine + CO2 (R00566, EC 4.1.1.19). Catalysed by arginine decarboxylase: speA (GM415_00500).
* L-Glutamate 5-semialdehyde => L-Glutamate. L-Glutamate 5-semialdehyde + NADP+ + H2O <=> L-Glutamate + NADPH + H+ (R13148, EC 1.2.1.88). Catalysed by RHH-type transcriptional regulator, proline utilization regulon repressor / proline dehydrogenase / delta 1-pyrroline-5-carboxylate dehydrogenase: GM415_11905.
* L-Arginine => L-Ornithine. L-Arginine + H2O <=> L-Ornithine + Urea (R00551, EC 3.5.3.1). Catalysed by arginase: speB (GM415_10195).
* Agmatine => N1-[(S)-3-amino-3-carboxypropyl]agmatine. N1-[(S)-3-amino-3-carboxypropyl]agmatine + NADP+ + H2O <=> Agmatine + L-Aspartate 4-semialdehyde + NADPH + H+ (R13291, EC 1.5.1.55). Catalysed by carboxyaminopropylagmatine dehydrogenase: GM415_00505.
* N1-[(S)-3-amino-3-carboxypropyl]agmatine => N1-(3-Aminopropyl)agmatine. N1-[(S)-3-amino-3-carboxypropyl]agmatine <=> N1-(3-Aminopropyl)agmatine + CO2 (R13284, EC 4.1.1.127). Catalysed by carboxyaminopropylagmatine decarboxylase: nspC (GM415_00510).
* N1-(3-Aminopropyl)agmatine => Urea + Spermidine. N1-(3-Aminopropyl)agmatine + H2O <=> Spermidine + Urea (R10347, EC 3.5.3.24). Catalysed by N1-aminopropylagmatine ureohydrolase: speB (GM415_00515).
* N-Methylhydantoin <=> N-Carbamoylsarcosine. ATP + N-Methylhydantoin + 2 H2O <=> ADP + Orthophosphate + N-Carbamoylsarcosine (R03187, EC 3.5.2.14). Catalysed by N-methylhydantoinase A: GM415_10140; N-methylhydantoinase B: GM415_12030.
* L-Glutamate 5-semialdehyde => L-Glutamate. L-Glutamate 5-semialdehyde + NAD+ + H2O <=> L-Glutamate + NADH + H+ (R00245, EC 1.2.1.88). Catalysed by RHH-type transcriptional regulator, proline utilization regulon repressor / proline dehydrogenase / delta 1-pyrroline-5-carboxylate dehydrogenase: GM415_11905.
* (S)-1-Pyrroline-5-carboxylate => L-Glutamate. (S)-1-Pyrroline-5-carboxylate + NAD+ + 2 H2O <=> L-Glutamate + NADH + H+ (R00707, EC 1.2.1.88). Catalysed by RHH-type transcriptional regulator, proline utilization regulon repressor / proline dehydrogenase / delta 1-pyrroline-5-carboxylate dehydrogenase: GM415_11905.
* L-1-Pyrroline-3-hydroxy-5-carboxylate => Hydroxyproline. Hydroxyproline + NAD+ <=> L-1-Pyrroline-3-hydroxy-5-carboxylate + NADH + H+ (R03291, EC 1.5.1.2). Catalysed by pyrroline-5-carboxylate reductase: proC.
* L-1-Pyrroline-3-hydroxy-5-carboxylate => Hydroxyproline. Hydroxyproline + NADP+ <=> L-1-Pyrroline-3-hydroxy-5-carboxylate + NADPH + H+ (R03293, EC 1.5.1.2). Catalysed by pyrroline-5-carboxylate reductase: proC.
* L-4-Hydroxyglutamate semialdehyde => L-erythro-4-Hydroxyglutamate. L-erythro-4-Hydroxyglutamate + NADH + H+ <=> L-4-Hydroxyglutamate semialdehyde + NAD+ + H2O (R05051, EC 1.2.1.88). Catalysed by RHH-type transcriptional regulator, proline utilization regulon repressor / proline dehydrogenase / delta 1-pyrroline-5-carboxylate dehydrogenase: GM415_11905.
* L-erythro-4-Hydroxyglutamate => (4R)-4-Hydroxy-2-oxoglutarate. L-erythro-4-Hydroxyglutamate + 2-Oxoglutarate <=> (4R)-4-Hydroxy-2-oxoglutarate + L-Glutamate (R05052, EC 2.6.1.1). Catalysed by aspartate aminotransferase: GM415_06745; aspartate aminotransferase: GM415_10565.
* L-erythro-4-Hydroxyglutamate => (4R)-4-Hydroxy-2-oxoglutarate. D-Aspartate + (4R)-4-Hydroxy-2-oxoglutarate <=> Oxaloacetate + L-erythro-4-Hydroxyglutamate (R05053, EC 2.6.1.21). Catalysed by D-alanine transaminase: GM415_09895.
* L-1-Pyrroline-3-hydroxy-5-carboxylate => L-erythro-4-Hydroxyglutamate. L-1-Pyrroline-3-hydroxy-5-carboxylate + NAD+ + 2 H2O <=> L-erythro-4-Hydroxyglutamate + NADH + H+ (R04444, EC 1.2.1.88). Catalysed by RHH-type transcriptional regulator, proline utilization regulon repressor / proline dehydrogenase / delta 1-pyrroline-5-carboxylate dehydrogenase: GM415_11905.
* L-1-Pyrroline-3-hydroxy-5-carboxylate => L-erythro-4-Hydroxyglutamate. L-1-Pyrroline-3-hydroxy-5-carboxylate + NADP+ + 2 H2O <=> L-erythro-4-Hydroxyglutamate + NADPH + H+ (R04445, EC 1.2.1.88). Catalysed by RHH-type transcriptional regulator, proline utilization regulon repressor / proline dehydrogenase / delta 1-pyrroline-5-carboxylate dehydrogenase: GM415_11905.

## Modules complete in this genome
* Proline biosynthesis, glutamate => proline (M00015)
* Proline degradation, proline => glutamate (M00970)
* Proline metabolism (M00972)
